Organism: Brevibacillus parabrevis. Proteins placed by automatic annotation (unreviewed entries).

Sub-pathway: UMP from uracil
Step 1 of 1: uracil phosphoribosyltransferase (EC 2.4.2.9). Genes: upp (BPA01_08810, A0A4Y3PLJ3)
  UMP + diphosphate = 5-phospho-alpha-D-ribose 1-diphosphate + uracil [RHEA:13017]

Sub-pathway: UMP from uridine
Step 1 of 1: uridine/cytidine kinase (EC 2.7.1.48). Genes: udk (BPA01_14170, A0A4Y3PET5)
  cytidine + ATP = CMP + ADP + H(+) [RHEA:24674]
  uridine + ATP = UMP + ADP + H(+) [RHEA:16825]

Pathway: UMP biosynthesis via salvage pathway (pyrimidine metabolism) in Brevibacillus parabrevis.
